A KEGG organism pathway
Organism: Dermacoccus nishinomiyaensis (Prokaryotes > Bacteria > Actinomycetota > Dermacoccus)
The steps and any description are KEGG's general ones. This genome's genes are matched to them by orthology.

Reaction sequence 1:
Step 1: Pyruvate + Thiamin diphosphate => 2-(alpha-Hydroxyethyl)thiamine diphosphate. Pyruvate + Thiamin diphosphate <=> 2-(alpha-Hydroxyethyl)thiamine diphosphate + CO2 (R00014, EC 1.2.4.1). Catalysed by pyruvate dehydrogenase E1 component: HX89_08960.
Step 2: 2-(alpha-Hydroxyethyl)thiamine diphosphate + Enzyme N6-(lipoyl)lysine <=> [Dihydrolipoyllysine-residue acetyltransferase] S-acetyldihydrolipoyllysine + Thiamin diphosphate (R03270, EC 1.2.4.1). Catalysed by pyruvate dehydrogenase E1 component: HX89_08960.
Step 3: [Dihydrolipoyllysine-residue acetyltransferase] S-acetyldihydrolipoyllysine => Acetyl-CoA + Enzyme N6-(dihydrolipoyl)lysine. Acetyl-CoA + Enzyme N6-(dihydrolipoyl)lysine <=> CoA + [Dihydrolipoyllysine-residue acetyltransferase] S-acetyldihydrolipoyllysine (R02569, EC 2.3.1.12). Catalysed by pyruvate dehydrogenase E2 component (dihydrolipoyllysine-residue acetyltransferase): HX89_06035.
- Alternative to steps 1-3: Pyruvate => Acetyl-CoA. Pyruvate + CoA + NAD+ <=> Acetyl-CoA + CO2 + NADH + H+ (R00209, EC 1.2.1.104). Catalysed by pyruvate dehydrogenase E1 component: HX89_08960; dihydrolipoyl dehydrogenase: HX89_08695; pyruvate dehydrogenase E2 component (dihydrolipoyllysine-residue acetyltransferase): HX89_06035.
Step 4: Enzyme N6-(dihydrolipoyl)lysine <=> Enzyme N6-(lipoyl)lysine. Enzyme N6-(dihydrolipoyl)lysine + NAD+ <=> Enzyme N6-(lipoyl)lysine + NADH + H+ (R07618, EC 1.8.1.4). Catalysed by dihydrolipoyl dehydrogenase: HX89_08695.

Reaction sequence 2:
Step 1: Octanoyl-[acp] => [Lipoyl-carrier protein E2]-N6-octanoyl-L-lysine. Octanoyl-[acp] + Lipoyl-carrier protein E2 <=> [Lipoyl-carrier protein E2]-N6-octanoyl-L-lysine + Acyl-carrier protein (R12427, EC 2.3.1.181). Catalysed by lipoyl(octanoyl) transferase: HX89_06020.
Step 2: [Lipoyl-carrier protein E2]-N6-octanoyl-L-lysine => Enzyme N6-(dihydrolipoyl)lysine. [Lipoyl-carrier protein E2]-N6-octanoyl-L-lysine + [Fe-S] cluster scaffold protein carrying a [4Fe-4S]2+ cluster + 2 S-Adenosyl-L-methionine + 2 Reduced [2Fe-2S] ferredoxin + 8 H+ <=> Enzyme N6-(dihydrolipoyl)lysine + [Fe-S] cluster scaffold protein + 2 Hydrogen sulfide + 4 Fe2+ + 2 L-Methionine + 2 5'-Deoxyadenosine + 2 Oxidized [2Fe-2S] ferredoxin (R12423, EC 2.8.1.8). Catalysed by lipoyl synthase: HX89_06015.
Step 3: From the substrate of step 1: Octanoyl-[acp] => [Glycine cleavage system H]-N6-octanoyl-L-lysine. Octanoyl-[acp] + Glycine cleavage system H <=> [Glycine cleavage system H]-N6-octanoyl-L-lysine + Acyl-carrier protein (R12428, EC 2.3.1.181). Catalysed by lipoyl(octanoyl) transferase: HX89_06020.
Step 4: [Glycine cleavage system H]-N6-octanoyl-L-lysine => Dihydrolipoylprotein. [Glycine cleavage system H]-N6-octanoyl-L-lysine + [Fe-S] cluster scaffold protein carrying a [4Fe-4S]2+ cluster + 2 S-Adenosyl-L-methionine + 2 Reduced [2Fe-2S] ferredoxin + 8 H+ <=> Dihydrolipoylprotein + [Fe-S] cluster scaffold protein + 2 Hydrogen sulfide + 4 Fe2+ + 2 L-Methionine + 2 5'-Deoxyadenosine + 2 Oxidized [2Fe-2S] ferredoxin (R12424, EC 2.8.1.8). Catalysed by lipoyl synthase: HX89_06015.

Reaction sequence 3:
Step 1: Glycine + Lipoylprotein <=> [Protein]-S8-aminomethyldihydrolipoyllysine + CO2 (R03425, EC 1.4.4.2). Catalysed by glycine cleavage system P protein (glycine dehydrogenase): HX89_07075.
Step 2: [Protein]-S8-aminomethyldihydrolipoyllysine + Tetrahydrofolate <=> Dihydrolipoylprotein + 5,10-Methylenetetrahydrofolate + Ammonia (R04125, EC 2.1.2.10). Catalysed by glycine cleavage system T protein (aminomethyltransferase): HX89_06045.
Step 3: Dihydrolipoylprotein <=> Lipoylprotein. Dihydrolipoylprotein + NAD+ <=> Lipoylprotein + NADH + H+ (R03815, EC 1.8.1.4). Catalysed by dihydrolipoyl dehydrogenase: HX89_08695.
Step 4: From the substrate of step 2: Glycine + Tetrahydrofolate => Ammonia + 5,10-Methylenetetrahydrofolate. Glycine + Tetrahydrofolate + NAD+ <=> 5,10-Methylenetetrahydrofolate + Ammonia + CO2 + NADH + H+ (R01221, EC 1.4.1.27). Catalysed by glycine cleavage system P protein (glycine dehydrogenase): HX89_07075; dihydrolipoyl dehydrogenase: HX89_08695; glycine cleavage system T protein (aminomethyltransferase): HX89_06045; glycine cleavage system H protein: HX89_07050.

Further reactions:
- Links Enzyme N6-(dihydrolipoyl)lysine + 2-Methylpropanoyl-CoA and [Dihydrolipoyllysine-residue (2-methylpropanoyl)transferase] S-(2-methylpropanoyl)dihydrolipoyllysine. 2-Methylpropanoyl-CoA + Enzyme N6-(dihydrolipoyl)lysine <=> CoA + [Dihydrolipoyllysine-residue (2-methylpropanoyl)transferase] S-(2-methylpropanoyl)dihydrolipoyllysine (R02662, EC 2.3.1.168). Catalysed by 2-oxoisovalerate dehydrogenase E2 component (dihydrolipoyl transacylase): HX89_02120.
- Links Enzyme N6-(dihydrolipoyl)lysine + (S)-2-Methylbutanoyl-CoA and [Dihydrolipoyllysine-residue (2-methylpropanoyl)transferase] S-(2-methylbutanoyl)dihydrolipoyllysine. (S)-2-Methylbutanoyl-CoA + Enzyme N6-(dihydrolipoyl)lysine <=> CoA + [Dihydrolipoyllysine-residue (2-methylpropanoyl)transferase] S-(2-methylbutanoyl)dihydrolipoyllysine (R03174, EC 2.3.1.168). Catalysed by 2-oxoisovalerate dehydrogenase E2 component (dihydrolipoyl transacylase): HX89_02120.
- Links Enzyme N6-(dihydrolipoyl)lysine + 3-Methylbutanoyl-CoA and [Dihydrolipoyllysine-residue (2-methylpropanoyl)transferase] S-(3-methylbutanoyl)dihydrolipoyllysine. 3-Methylbutanoyl-CoA + Enzyme N6-(dihydrolipoyl)lysine <=> CoA + [Dihydrolipoyllysine-residue (2-methylpropanoyl)transferase] S-(3-methylbutanoyl)dihydrolipoyllysine (R04097, EC 2.3.1.168). Catalysed by 2-oxoisovalerate dehydrogenase E2 component (dihydrolipoyl transacylase): HX89_02120.
- 2-Oxoglutarate + Thiamin diphosphate => 3-Carboxy-1-hydroxypropyl-ThPP. 2-Oxoglutarate + Thiamin diphosphate <=> 3-Carboxy-1-hydroxypropyl-ThPP + CO2 (R00621, EC 1.2.4.2). Catalysed by multifunctional 2-oxoglutarate metabolism enzyme: kgd (HX89_04725).
- 3-Carboxy-1-hydroxypropyl-ThPP + Enzyme N6-(lipoyl)lysine <=> [Dihydrolipoyllysine-residue succinyltransferase] S-succinyldihydrolipoyllysine + Thiamin diphosphate (R03316, EC 1.2.4.2). Catalysed by multifunctional 2-oxoglutarate metabolism enzyme: kgd.
- Links Thiamin diphosphate + 3-Methyl-2-oxobutanoic acid and 2-Methyl-1-hydroxypropyl-ThPP. 3-Methyl-2-oxobutanoic acid + Thiamin diphosphate <=> 2-Methyl-1-hydroxypropyl-ThPP + CO2 (R07599, EC 1.2.4.4). Catalysed by 2-oxoisovalerate dehydrogenase E1 component subunit alpha: HX89_02110; 2-oxoisovalerate dehydrogenase E1 component subunit beta: HX89_02115.
- Links 2-Methyl-1-hydroxypropyl-ThPP + Enzyme N6-(lipoyl)lysine and Thiamin diphosphate + [Dihydrolipoyllysine-residue (2-methylpropanoyl)transferase] S-(2-methylpropanoyl)dihydrolipoyllysine. 2-Methyl-1-hydroxypropyl-ThPP + Enzyme N6-(lipoyl)lysine <=> [Dihydrolipoyllysine-residue (2-methylpropanoyl)transferase] S-(2-methylpropanoyl)dihydrolipoyllysine + Thiamin diphosphate (R07600, EC 1.2.4.4). Catalysed by 2-oxoisovalerate dehydrogenase E1 component subunit alpha: HX89_02110; 2-oxoisovalerate dehydrogenase E1 component subunit beta: HX89_02115.
- Links Thiamin diphosphate + 4-Methyl-2-oxopentanoate and 3-Methyl-1-hydroxybutyl-ThPP. 4-Methyl-2-oxopentanoate + Thiamin diphosphate <=> 3-Methyl-1-hydroxybutyl-ThPP + CO2 (R07601, EC 1.2.4.4). Catalysed by 2-oxoisovalerate dehydrogenase E1 component subunit alpha: HX89_02110; 2-oxoisovalerate dehydrogenase E1 component subunit beta: HX89_02115.
- Links 3-Methyl-1-hydroxybutyl-ThPP + Enzyme N6-(lipoyl)lysine and Thiamin diphosphate + [Dihydrolipoyllysine-residue (2-methylpropanoyl)transferase] S-(3-methylbutanoyl)dihydrolipoyllysine. 3-Methyl-1-hydroxybutyl-ThPP + Enzyme N6-(lipoyl)lysine <=> [Dihydrolipoyllysine-residue (2-methylpropanoyl)transferase] S-(3-methylbutanoyl)dihydrolipoyllysine + Thiamin diphosphate (R07602, EC 1.2.4.4). Catalysed by 2-oxoisovalerate dehydrogenase E1 component subunit alpha: HX89_02110; 2-oxoisovalerate dehydrogenase E1 component subunit beta: HX89_02115.
- Links Thiamin diphosphate + (S)-3-Methyl-2-oxopentanoic acid and 2-Methyl-1-hydroxybutyl-ThPP. (S)-3-Methyl-2-oxopentanoic acid + Thiamin diphosphate <=> 2-Methyl-1-hydroxybutyl-ThPP + CO2 (R07603, EC 1.2.4.4). Catalysed by 2-oxoisovalerate dehydrogenase E1 component subunit alpha: HX89_02110; 2-oxoisovalerate dehydrogenase E1 component subunit beta: HX89_02115.
- Links 2-Methyl-1-hydroxybutyl-ThPP + Enzyme N6-(lipoyl)lysine and Thiamin diphosphate + [Dihydrolipoyllysine-residue (2-methylpropanoyl)transferase] S-(2-methylbutanoyl)dihydrolipoyllysine. 2-Methyl-1-hydroxybutyl-ThPP + Enzyme N6-(lipoyl)lysine <=> [Dihydrolipoyllysine-residue (2-methylpropanoyl)transferase] S-(2-methylbutanoyl)dihydrolipoyllysine + Thiamin diphosphate (R07604, EC 1.2.4.4). Catalysed by 2-oxoisovalerate dehydrogenase E1 component subunit alpha: HX89_02110; 2-oxoisovalerate dehydrogenase E1 component subunit beta: HX89_02115.
- [Dihydrolipoyllysine-residue succinyltransferase] S-succinyldihydrolipoyllysine => Succinyl-CoA + Enzyme N6-(dihydrolipoyl)lysine. Succinyl-CoA + Enzyme N6-(dihydrolipoyl)lysine <=> CoA + [Dihydrolipoyllysine-residue succinyltransferase] S-succinyldihydrolipoyllysine (R02570, EC 2.3.1.61). Catalysed by multifunctional 2-oxoglutarate metabolism enzyme: kgd.

Name of this pathway: Lipoic acid metabolism - Dermacoccus nishinomiyaensis
KEGG pathway dni00785
Class: Metabolism > Metabolism of cofactors and vitamins

Modules complete in this genome:
- Glycine cleavage system (M00621)
- Pyruvate oxidation, pyruvate => acetyl-CoA (M00307)
- Lipoic acid biosynthesis, plants and bacteria, octanoyl-ACP => dihydrolipoyl-E2/H (M00881)
